S-adenosyl-L-methionine cycle

Organism: Rosa chinensis
Source: Plant Reactome R-RCH-1119501; GO: L-methionine cycle (GO:0033353)

Inferred computationally, by protein orthology, from the curated rice pathway; names of forms and residue numbers follow that pathway's proteins.

Parent pathway: Amino acid metabolism

Steps in order:

Step 1: Adenosylhomocysteinase
AdoHcy + H2O -> LHCYS + Ade-Rib
Location: cytosol
Catalysed by: LOC112196969, adenosylhomocysteinase activity (EC 3.13.2.1)
Where:
  AdoHcy = S-adenosyl-L-homocysteine zwitterion
  LHCYS = L-homocysteine
  Ade-Rib = adenosine
Followed by: step 2

Step 2: 5-methyltetrahydropteroyltriglutamate--homocysteine S-methyltransferase
LHCYS + 5-methyltetrahydropteroyltri-L-glutamate -> L-Met + tetrahydropteroyltri-L-glutamate
Location: cytosol
Catalysed by: Homologues of 5-methyltetrahydropteroyltriglutamate--homocysteine methyltransferase (LOC_OS12G42876.1), 5-methyltetrahydropteroyltriglutamate-homocysteine S-methyltransferase activity (EC 2.1.1.14)
Where:
  5-methyltetrahydropteroyltri-L-glutamate = 5-methyltetrahydropteroyltri-L-glutamic acid
  L-Met = L-methionine zwitterion
  tetrahydropteroyltri-L-glutamate = tetrahydropteroyltri-L-glutamic acid
  Homologues of 5-methyltetrahydropteroyltriglutamate--homocysteine methyltransferase (LOC_OS12G42876.1) = any of LOC112192108, LOC112165795
Follows, from another pathway: cystathionine beta-lyase (in Methionine biosynthesis II)
Followed by: step 3

Step 3: Methionine adenosyltransferase
L-Met + ATP + H2O -> AdoMet + Pi + PPi
Location: cytosol
Catalysed by: S-adenosylmethionine synthetases, methionine adenosyltransferase activity (EC 2.5.1.6)
Where:
  AdoMet = S-adenosyl-L-methionine zwitterion
  S-adenosylmethionine synthetases = any of LOC112194975, LOC112197040
Leads on, in another pathway, to: 1-aminocyclopropane-1-carboxylate synthase (in Methionine salvage pathway)

Participating genes (5): LOC112165795, LOC112192108, LOC112194975, LOC112196969, LOC112197040